Organism: Olea europaea
Source: MapMan bin assignment (PLAZA 5.0)

Genes assigned to this bin (3):
- Oeu012153.2
- Oeu016007.1
- Oeu056520.3

MapMan bin: Chromatin organisation > nucleosome remodeling > ISWI chromatin remodeling complexes > ISWI-CRA complex > component RINGLET/RLT
Identifier: 12.4.2.3.1
Parent bin: Chromatin organisation > nucleosome remodeling > ISWI chromatin remodeling complexes > ISWI-CRA complex
